L-proline degradation into L-glutamate in Jejuia pallidilutea

Class: Amino-acid degradation. Proteins placed by automatic annotation (unreviewed entries).

Sub-pathway: L-glutamate from L-proline
Step 2 of 2: L-glutamate gamma-semialdehyde dehydrogenase (EC 1.2.1.88). Genes: JCM19538_2702 (A0A090W421)
  L-glutamate 5-semialdehyde + NAD(+) + H2O = L-glutamate + NADH + 2 H(+) [RHEA:30235]
